A KEGG organism pathway
Organism: Hymenobacter monticola (Prokaryotes > Bacteria > Bacteroidota > Hymenobacter)
The steps and any description are KEGG's general ones. This genome's genes are matched to them by orthology.

Genes
- mutS (MTP16_08680): DNA mismatch repair protein MutS [K03555]
- MTP16_13935: Smr/MutS family protein [K07456]
- mutL (MTP16_12200): DNA mismatch repair endonuclease MutL [K03572]
- MTP16_19790: UvrD-helicase domain-containing protein [K03657; EC 5.6.2.4]
- MTP16_21815: AAA family ATPase [K03657; EC 5.6.2.4]
- xseA (MTP16_12645): exodeoxyribonuclease VII large subunit [K03601; EC 3.1.11.6]
- xseB (MTP16_12640): exodeoxyribonuclease VII small subunit [K03602; EC 3.1.11.6]
- recJ (MTP16_06260): single-stranded-DNA-specific exonuclease RecJ [K07462; EC 3.1.-.-]
- MTP16_09055: single-stranded DNA-binding protein [K03111]
- dnaE (MTP16_00665): DNA polymerase III subunit alpha [K02337; EC 2.7.7.7]
- dnaN (MTP16_20305): DNA polymerase III subunit beta [K02338; EC 2.7.7.7]
- MTP16_10525: DNA polymerase III subunit gamma/tau [K02343; EC 2.7.7.7]
- holA (MTP16_17620): DNA polymerase III subunit delta [K02340; EC 2.7.7.7]
- MTP16_03740: DNA polymerase III subunit delta [K02341; EC 2.7.7.7]
- MTP16_05800: hypothetical protein [K02342; EC 2.7.7.7]
- MTP16_17435: GIY-YIG nuclease family protein [K02342; EC 2.7.7.7]
- MTP16_22960: 3'-5' exonuclease [K02342; EC 2.7.7.7]
- MTP16_24315: DNA polymerase III [K02342; EC 2.7.7.7]
- ligA (MTP16_15680): NAD-dependent DNA ligase LigA [K01972; EC 6.5.1.2]

Name of this pathway: Mismatch repair - Hymenobacter monticola
KEGG pathway hmt03430
Class: Genetic Information Processing > Replication and repair
